Solute transport > channels > MIP family > tonoplast intrinsic protein (TIP)
Amborella trichopoda, MapMan bin assignment (PLAZA 5.0)

Identifier: 24.3.1.3
Parent bin: Solute transport > channels > MIP family

Genes assigned to this bin (5):
- ATR0124G012
- ATR0315G122
- ATR0329G074
- ATR0317G017
- ATR0315G034
